CDA
Organism: Homo sapiens
Evidence: text mining, prediction, high-throughput screens or automatic expansion of pathway diagrams; not curated as such by hand
Identifier: P32320
Protein name: Cytidine deaminase

Text-mined or predicted regulation:
1. Transcription factors without a cited paper, each regulates transcription of CDA: CBX2 [ReMap, DoRothEA confidence D]; CEBPA [HOCOMOCO, PAZAR, DoRothEA confidence C]; CTCF, ESR1, FOXA1, GATA3, HNF4A, PRDM14, STAT1, TFAP2C [PAZAR, DoRothEA confidence D]